L-isoleucine biosynthesis in Novosphingobium sediminicola

Class: Amino-acid biosynthesis. Proteins placed by automatic annotation (unreviewed entries).

Sub-pathway: L-isoleucine from 2-oxobutanoate
Step 1 of 4: acetolactate synthase (EC 2.2.1.6). Genes: GGR38_001698 (A0A7W6G5J6), GGR38_001699 (A0A7W6G651)
  2 pyruvate + H(+) = (2S)-2-acetolactate + CO2 [RHEA:25249]
Step 2 of 4: ketol-acid reductoisomerase (NADP(+)) (EC 1.1.1.86); ketol-acid reductoisomerase [NAD(P)(+)] (EC 1.1.1.383). Genes: ilvC (GGR38_001700, A0A7W6G5Z2)
  (2R)-2,3-dihydroxy-3-methylbutanoate + NADP(+) = (2S)-2-acetolactate + NADPH + H(+) [RHEA:22068]
  (2R,3R)-2,3-dihydroxy-3-methylpentanoate + NADP(+) = (S)-2-ethyl-2-hydroxy-3-oxobutanoate + NADPH + H(+) [RHEA:13493]
Step 3 of 4: dihydroxy-acid dehydratase (EC 4.2.1.9). Genes: ilvD (GGR38_002856, A0A7W6G781)
  (2R,3R)-2,3-dihydroxy-3-methylpentanoate = (S)-3-methyl-2-oxopentanoate + H2O [RHEA:27694]
  (2R)-2,3-dihydroxy-3-methylbutanoate = 3-methyl-2-oxobutanoate + H2O [RHEA:24809]
Step 4 of 4: branched-chain-amino-acid transaminase (EC 2.6.1.42). Genes: GGR38_002739 (A0A7W6G6W9)
  L-valine + 2-oxoglutarate = 3-methyl-2-oxobutanoate + L-glutamate [RHEA:24813]
  L-isoleucine + 2-oxoglutarate = (S)-3-methyl-2-oxopentanoate + L-glutamate [RHEA:24801]
  L-leucine + 2-oxoglutarate = 4-methyl-2-oxopentanoate + L-glutamate [RHEA:18321]
